MapMan bin: 17 > 2 > 6
Species: Solanum tuberosum
Database: MapMan bin assignment (Mercator4 v7, UniTato)
Identifier: 17.2.6
Parent bin: Protein biosynthesis > aminoacyl-tRNA formation

Genes assigned to this bin (1):
- Soltu.DM.03G020400
